Organism: Tarenaya hassleriana
Source: PlantRegMap
Method: promoter motif matches that lie in conserved elements or pass the FunTFBS conservation filter

Targets with a functional binding site (FunTFBS) (49):
LOC104800342, LOC104821244, LOC104819425, LOC104820291, LOC104806488, LOC104818690, LOC104799089, LOC104823613, LOC104804747, LOC104813867, LOC104811494, LOC104804124, LOC104814738, LOC104826797, LOC104820247, LOC104807750, LOC104818702, LOC104813028, LOC104803315, LOC104826264, LOC104821660, LOC104813023, LOC104804601, LOC104816018, LOC104800966,
LOC104819207, LOC104815761, LOC104813966, TRNAR-CCU, LOC104804058, LOC104812493, LOC104808597, LOC104801547, LOC104805984, LOC104803903, LOC104819018, LOC104811790, LOC104803562, LOC104798510, LOC104813312, LOC104826936, LOC104802049, LOC104826163, LOC104799343, LOC104814957, LOC104815133, LOC104815827, LOC104827324, LOC104799350

Targets with a motif in a conserved element (150):
LOC104798364, LOC104798734, LOC104798968, LOC104799192, LOC104799436, LOC104799469, LOC104799570, LOC104799672, LOC104799697, LOC104799702, LOC104800115, LOC104800205, LOC104800213, LOC104800230, LOC104800457, LOC104800711, LOC104800779, LOC104800793, LOC104801010, LOC104801016, LOC104801501, LOC104801895, LOC104802321, LOC104802322, LOC104802377,
LOC104802798, LOC104802813, LOC104803061, LOC104803097, LOC104803107, LOC104803128, LOC104803210, LOC104803214, LOC104803888, LOC104804544, LOC104804578, LOC104804649, LOC104805161, LOC104805355, LOC104805513, LOC104805738, LOC104805981, LOC104805988, LOC104806909, LOC104806911, LOC104806999, LOC104807705, LOC104808055, LOC104808442, LOC104808538,
LOC104808622, LOC104808755, LOC104808774, LOC104808787, LOC104808803, LOC104808804, LOC104808807, LOC104809304, LOC104809373, LOC104809756, LOC104809994, LOC104810321, LOC104810322, LOC104810493, LOC104810938, LOC104811074, LOC104811680, LOC104811795, LOC104812712, LOC104812728, LOC104812922, LOC104813003, LOC104813044, LOC104813450, LOC104813701,
LOC104813790, LOC104814139, LOC104814231, LOC104814339, LOC104814341, LOC104814352, LOC104814839, LOC104815090, LOC104815109, LOC104815126, LOC104815410, LOC104815484, LOC104815770, LOC104815937, LOC104816576, LOC104817171, LOC104817233, LOC104817322, LOC104817677, LOC104817708, LOC104817753, LOC104818319, LOC104818360, LOC104818613, LOC104819227,
LOC104819518, LOC104819751, LOC104819843, LOC104819904, LOC104819932, LOC104820163, LOC104820180, LOC104820563, LOC104820926, LOC104820933, LOC104820934, LOC104821052, LOC104821139, LOC104821157, LOC104821203, LOC104821397, LOC104821505, LOC104821558, LOC104821710, LOC104821906, LOC104822224, LOC104822456, LOC104822893, LOC104823192, LOC104823230,
LOC104823263, LOC104823505, LOC104823561, LOC104823593, LOC104823621, LOC104823749, LOC104824691, LOC104824807, LOC104825165, LOC104825243, LOC104825896, LOC104825897, LOC104825985, LOC104826035, LOC104826747, LOC104826751, LOC104826752, LOC104826923, LOC104826988, LOC104826990, LOC104827077, LOC104827310, TRNAD-GUC, TRNAF-GAA, TRNAY-GUA

Regulon: LOC104826936 targets
Product: uncharacterized LOC104826936
